Vitamin digestion and absorption - Marmota marmota marmota (Alpine marmot)
KEGG pathway mmma04977
Organism: Marmota marmota marmota (Alpine marmot) (Eukaryotes > Animals > Mammals > Rodents)
Genes are placed on KEGG's reference pathway by orthology. The organism may not use every step.
Class: Organismal Systems > Digestive system

[Interactions and regulation (reference wiring, genes placed by orthology)]
- Cubn binds Amn.
- Cyanocobalamin/Methylcobalamin/Cobamide coenzyme binds the complex of Cblif + Cubn.
- Cblif binds Cyanocobalamin/Methylcobalamin/Cobamide coenzyme.
- Cblif dissociates from Cyanocobalamin/Methylcobalamin/Cobamide coenzyme.
- Cyanocobalamin/Methylcobalamin/Cobamide coenzyme binds Mmachc.
- Tcn2 binds Cyanocobalamin/Methylcobalamin/Cobamide coenzyme.
- Retinol binds Rbp2.

[Genes]
- Lrat (107141279): lecithin retinol acyltransferase [K00678; EC 2.3.1.135]
- Btd (107149653): biotinidase [K01435; EC 3.5.1.12]
- Abcc1 (107146528): LOW QUALITY PROTEIN: multidrug resistance-associated protein 1 [K05665; EC 7.6.2.3]
- Abcd4 (107149191): lysosomal cobalamin transporter ABCD4 isoform X2 [K05678; EC 7.6.2.8]
- Apoa1 (107145833): apolipoprotein A-I [K08757]
- Apoa4 (107145835): apolipoprotein A-IV [K08760]
- Awat2 (107155653): acyl-CoA wax alcohol acyltransferase 2 isoform X1 [K11156; EC 2.3.1.75, 2.3.1.76]
- Scarb1 (107156374): scavenger receptor class B member 1 [K13885]
- 107152947: pancreatic triacylglycerol lipase isoform X3 [K14073; EC 3.1.1.3]
- Slc5a6 (107137424): sodium-dependent multivitamin transporter isoform X1 [K14386]
- Apob (107137468): apolipoprotein B [K14462]
- 107135437: LOW QUALITY PROTEIN: glutamate carboxypeptidase 2 [K14592; EC 3.4.17.21]
- Slc19a1 (107136550): reduced folate transporter [K14609]
- 107138413: thiamine transporter 2-like [K14610]
- Slc19a3 (107138761): thiamine transporter 2 [K14610]
- Slc19a2 (107147401): thiamine transporter 1 [K14610]
- Slc23a1 (107141465): solute carrier family 23 member 1 isoform X1 [K14611]
- 107149028: solute carrier family 23 member 2-like isoform X2 [K14611]
- Slc46a1 (107155152): proton-coupled folate transporter [K14613]
- Cblif (107135868): gastric intrinsic factor [K14615]
- Cubn (107140395): cubilin [K14616]
- Lmbrd1 (107144030): lysosomal cobalamin transport escort protein LMBD1 [K14617]
- Mmachc (107141823): cyanocobalamin reductase / alkylcobalamin dealkylase [K14618; EC 1.16.1.6, 2.5.1.151]
- Tcn2 (107158485): transcobalamin-2 [K14619]
- Slc52a3 (107139169): solute carrier family 52, riboflavin transporter, member 3 [K14620]
- Plb1 (107137030): phospholipase B1, membrane-associated isoform X1 [K14621; EC 3.1.1.4, 3.1.1.5]
- Rbp2 (107143562): retinol binding protein 2 [K14622]
- Amn (107150818): protein amnionless [K18259]
